Organism: Rhagologus leucostigma. Proteins placed by automatic annotation (unreviewed entries).

Sub-pathway: phosphatidylcholine from phosphocholine
Step 1 of 2: choline-phosphate cytidylyltransferase (EC 2.7.7.15). Genes: Pcyt1b (RHALEU_R07265, A0A7K8BTT0), Pcyt1a (RHALEU_R04850, A0A7K8CF44)
  phosphocholine + CTP + H(+) = CDP-choline + diphosphate [RHEA:18997]

Not placed at a step:
Member. Genes: Pemt (RHALEU_R00312, A0A7K8BI13)
  1,2-di-(9Z,12Z-octadecadienoyl)-sn-glycero-3-phosphoethanolamine + S-adenosyl-L-methionine = 1,2-di-(9Z,12Z-octadecadienoyl)-sn-glycero-3-phospho-N-methylethanolamine + S-adenosyl-L-homocysteine + H(+) [RHEA:70739]
  1-hexadecanoyl-2-(4Z,7Z,10Z,13Z,16Z,19Z-docosahexaenoyl)-sn-glycero-3-phosphoethanolamine + S-adenosyl-L-methionine = 1-hexadecanoyl-2-(4Z,7Z,10Z,13Z,16Z,19Z-docosahexaenoyl)-sn-glycero-3-phospho-N-methylethanolamine + S-adenosyl-L-homocysteine + H(+) [RHEA:70763]
  1-hexadecanoyl-2-(4Z,7Z,10Z,13Z,16Z,19Z-docosahexaenoyl)-sn-glycero-3-phospho-N,N-dimethylethanolamine + S-adenosyl-L-methionine = 1-hexadecanoyl-2-(4Z,7Z,10Z,13Z,16Z,19Z-docosahexaenoyl)-sn-glycero-3-phosphocholine + S-adenosyl-L-homocysteine + H(+) [RHEA:70771]
  1,2-di-(9Z-octadecenoyl)-sn-glycero-3-phosphoethanolamine + S-adenosyl-L-methionine = 1,2-di-(9Z-octadecenoyl)-sn-glycero-3-phospho-N-methylethanolamine + S-adenosyl-L-homocysteine + H(+) [RHEA:70619]
  1,2-di-(9Z,12Z-octadecadienoyl)-sn-glycero-3-phospho-N-methylethanolamine + S-adenosyl-L-methionine = 1,2-di-(9Z,12Z-octadecadienoyl)-sn-glycero-3-phospho-N,N-dimethylethanolamine + S-adenosyl-L-homocysteine + H(+) [RHEA:70743]
  1,2-di-(9Z-octadecenoyl)-sn-glycero-3-phospho-N-methylethanolamine + S-adenosyl-L-methionine = 1,2-di-(9Z-octadecenoyl)-sn-glycero-3-phospho-N,N-dimethylethanolamine + S-adenosyl-L-homocysteine + H(+) [RHEA:46112]
  1-hexadecanoyl-2-(4Z,7Z,10Z,13Z,16Z,19Z-docosahexaenoyl)-sn-glycero-3-phospho-N-methylethanolamine + S-adenosyl-L-methionine = 1-hexadecanoyl-2-(4Z,7Z,10Z,13Z,16Z,19Z-docosahexaenoyl)-sn-glycero-3-phospho-N,N-dimethylethanolamine + S-adenosyl-L-homocysteine + H(+) [RHEA:70767]
  1,2-di-(9Z,12Z,15Z-octadecatrienoyl)-sn-glycero-3-phospho-N-methylethanolamine + S-adenosyl-L-methionine = 1,2-di-(9Z,12Z,15Z-octadecatrienoyl)-sn-glycero-3-phospho-N,N-dimethylethanolamine + S-adenosyl-L-homocysteine + H(+) [RHEA:70755]
  1,2-di-(9Z-octadecenoyl)-sn-glycero-3-phospho-N,N-dimethylethanolamine + S-adenosyl-L-methionine = 1,2-di-(9Z-octadecenoyl)-sn-glycero-3-phosphocholine + S-adenosyl-L-homocysteine + H(+) [RHEA:70623]
  1,2-di-(9Z,12Z-octadecadienoyl)-sn-glycero-3-phospho-N,N-dimethylethanolamine + S-adenosyl-L-methionine = 1,2-di-(9Z,12Z-octadecadienoyl)-sn-glycero-3-phosphocholine + S-adenosyl-L-homocysteine + H(+) [RHEA:70747]
  1,2-di-(9Z,12Z,15Z-octadecatrienoyl)-sn-glycero-3-phospho-N,N-dimethylethanolamine + S-adenosyl-L-methionine = 1,2-di-(9Z,12Z,15Z-octadecatrienoyl)-sn-glycero-3-phosphocholine + S-adenosyl-L-homocysteine + H(+) [RHEA:70759]
  1,2-di-(9Z,12Z,15Z-octadecatrienoyl)-sn-glycero-3-phosphoethanolamine + S-adenosyl-L-methionine = 1,2-di-(9Z,12Z,15Z-octadecatrienoyl)-sn-glycero-3-phospho-N-methylethanolamine + S-adenosyl-L-homocysteine + H(+) [RHEA:70751]

Pathway: phosphatidylcholine biosynthesis (phospholipid metabolism) in Rhagologus leucostigma.
